Organism: Brassica rapa FPsc
Source: Brapa_fpscCyc enzyme list, placed on PMN pathways by enzyme name (computationally predicted pathway/genome database)

Steps:
1. geranyl diphosphate + 3-methylbut-3-en-1-yl diphosphate => (2E,6E)-farnesyl diphosphate + diphosphate (EC 2.5.1.10)
   enzyme: farnesyl diphosphate synthase, encoded by Brara.K00702, Brara.I01092, Brara.C03775, Brara.K01292, Brara.F03517, Brara.H01695, Brara.B03004, Brara.E02189, Brara.E02672, Brara.A00190, Brara.C03530, Brara.D01424, Brara.I04518
2. (2E,6E)-farnesyl diphosphate + 3-methylbut-3-en-1-yl diphosphate => 2-cis,6-trans,10-trans-geranylgeranyl diphosphate + diphosphate (EC 2.5.1)
   no enzyme is linked to this step in the database
3. a di-trans, poly-cis-polyisoprenyl diphosphate + 3-methylbut-3-en-1-yl diphosphate => diphosphate + a di-trans, poly-cis-polyisoprenyl diphosphate (EC 2.5.1)
   no enzyme is linked to this step in the database
   follows step 1
4. an all-trans-polyisoprenyl diphosphate + 3-methylbut-3-en-1-yl diphosphate => an all-trans-polyisoprenyl diphosphate + diphosphate (EC 2.5.1)
   no enzyme is linked to this step in the database
   follows step 1

Genes (13): Brara.K00702, Brara.I01092, Brara.C03775, Brara.K01292, Brara.F03517, Brara.H01695, Brara.B03004, Brara.E02189, Brara.E02672, Brara.A00190, Brara.C03530, Brara.D01424, Brara.I04518

This is the pathway polyisoprenoid biosynthesis

Identifier: PWYQT-4449
Pathway class: Cofactor, Carrier, and Vitamin Biosynthesis
Linked pathways: geranyl diphosphate -> geranyl diphosphate biosynthesis; all-trans-nonaprenyl diphosphate -> plastoquinol-9 biosynthesis I

Summary (from the reference record of this pathway):
General Information: Polyisoprenoid alcohols, such as polyisoprenols, are ubiquitous (even though they can be minor components) in membranes of most living organisms from bacteria, plants and mammals. They are hydrophobic linear polymers, consisting of up to twenty isoprene residues or a hundred carbon atoms (or many more in plants especially), linked head-to-tail, with a hydroxy group at one end (α-residue) and a hydrogen atom at the other (ω-end). In, polyprenols the α-residue has a double bond, which distinguishes them from the a dolichols (or dihydropolyprenols) where the double bond in the α-residue is hydroxylated. Polyisoprenoid alcohols are further differentiated by the geometrical configuration of the double bonds into three subgroups: (i) ω-di-trans-poly-cis-α, ω-tri-trans-poly-cis-α (rubber) (both subgroups are represented by the a cis,trans-polyisoprenyl diphosphate branch of this pathway), and ω-all-trans-α (an all-trans-polyisoprenyl diphosphate branch). For many years, it was assumed that polyprenols were only present in bacteria and plants, especially photosynthetic tissues, whereas dolichols were found in mammals or yeasts, but it is now known that dolichols can also occur at low levels in bacteria and plants and polyprenols in animal cells. Within a given species, components of one chain-length may predominate, but other homologues are usually present. The chain length of the main polyisoprenoid alcohols varies from 11 isoprene units in eubacteria, to 16 or 17 in Drosophila, 15 and 16 in yeasts, 19 in hamsters and 20 in pigs and humans. In plants, the range is from 8 to 22 units, but some species of plant have an additional class of polyprenols with up to 5000 units (rubbers [PMID 10803889]). In tissues, polyisoprenoid alcohols can be present in the free form, esterified with acetate or fatty acids, phosphorylated or monoglycosylated phosphorylated (various forms), depending on species and tissue. In Arabidopsis and many other higher plants, one of the most common trans-polyisoprenol is all-trans-nonaprenyl diphosphate, which contains nine isoprene units and is essential in the biosynthesis of plant quinones, such as ubiquinone-9 (UQ-9) and plastoquinone-9 (PQ-9) [PMID 12437513]. Plastoquinone and ubiquinone are known to be major prenylquinones in plants. Plastoquinone is essential for photosynthetic electron transfer in the chloroplast and ubiquinone is essential for respiratory electron transfer in the mitochondrion. Both quinones have the isoprenylated tail in the quinone structure moiety and the length of the prenyl side chain differs between species. Most plants possess nine or 10 units of the isoprenoid side chain of plastoquinone and ubiquinone: Arabidopsis contains PQ-9 and UQ-9. Two polyprenyl diphosphate synthases catalyzing this reaction have been identified in Arabidopsis (SPS1 and SPS2). SPS1 was shown to catalyze the formation of a range of polyprenyl diphosphate products when incubated in the presence of isopentenyl diphosphate and (2E,6E)-farnesyl diphosphate or geranylgeranyl diphosphate [PMID 15653808].
